Path2Models BMID000000140652: Pentose and glucuronate interconversions
Organism: Dickeya zeae (strain Ech1591)
24 reactions and 44 genes.
The model assigns no subsystems; reactions are grouped by the KEGG pathway of their KEGG reaction, so a group may be only a fragment of its pathway. Arrows are two-way because the pipeline did not curate directions.

- D-xylulose 5-phosphate(2-) ⇌ D-ribulose 5-phosphate(2-) in the intracellular. D-Ribulose-5-phosphate 3-epimerase (EC 5.1.3.1), encoded by rpe [Dd1591_0264] or MetaCyc_GJ85_275_MONOMER. KEGG R01529.
- H(+) + D-ribulose 5-phosphate(2-) + ADP ⇌ ATP + D-Ribulose in the intracellular. ATP:D-ribulose 5-phosphotransferase (EC 2.7.1.16, 2.7.1.47), encoded by DD1591_RS10720 [Dd1591_2150]. KEGG R01526.
- L-arabinopyranose ⇌ L-Ribulose in the intracellular. L-Arabinose aldose-ketose-isomerase (EC 5.3.1.4), encoded by araA [Dd1591_2151]. KEGG R01761.
- H(+) + ADP + L-ribulose 5-phosphate(2-) ⇌ L-Ribulose + ATP in the intracellular. ATP:L-ribulose 5-phosphotransferase (EC 2.7.1.16), encoded by DD1591_RS10720 [Dd1591_2150]. KEGG R02439.
- D-xylulose 5-phosphate(2-) ⇌ L-ribulose 5-phosphate(2-) in the intracellular. L-ribulose-5-phosphate 4-epimerase (EC 5.1.3.4), encoded by araD [Dd1591_1739] or DD1591_RS01470 [Dd1591_0291] or MetaCyc_GJ85_302_MONOMER or MetaCyc_GJ85_1792_MONOMER. KEGG R05850.
- L-xylulose 5-phosphate(2-) ⇌ L-ribulose 5-phosphate(2-) in the intracellular. L-ribulose-5-phosphate 3-epimerase (EC 5.-.-.-, 5.1.3.1, 5.1.3.22), encoded by DD1591_RS01450 [Dd1591_0287] or MetaCyc_GJ85_298_MONOMER. KEGG R03244.
- H(+) + D-xylulose 5-phosphate(2-) + ADP ⇌ ATP + D-Xylulose in the intracellular. ATP:D-xylulose 5-phosphotransferase (EC 2.7.1.17), encoded by xylB [Dd1591_0059]. KEGG R01639.
- D-xylose ⇌ D-Xylulose in the intracellular. D-xylose aldose-ketose-isomerase (EC 5.3.1.5), encoded by xylA [Dd1591_0060]. KEGG R01432.
- H(+) + diphosphate(3-) + UDP-D-glucose(2-) ⇌ H(+) + UTP (3-) + alpha-D-glucose 1-phosphate(2-) in the intracellular. UTP:alpha-D-glucose-1-phosphate uridylyltransferase (EC 2.7.7.9), encoded by galU [Dd1591_2200] or DD1591_RS14115 [Dd1591_2848] or MetaCyc_GJ85_2253_MONOMER or MetaCyc_GJ85_2907_MONOMER. KEGG R00289.
- D-glucopyranuronate ⇌ D-fructuronate in the intracellular. D-glucuronate aldose-ketose-isomerase (EC 5.3.1.12), encoded by uxaC [Dd1591_3511]. KEGG R01482.
- H(+) + NADH(2-) + D-fructuronate ⇌ D-mannonate + NAD(+) in the intracellular. D-Mannonate:NAD+ 5-oxidoreductase (EC 1.1.1.57), encoded by DD1591_RS06365 [Dd1591_1267] or DD1591_RS16725 [Dd1591_3363]. KEGG R02454.
- H2O + 2-dehydro-3-deoxy-D-gluconate ⇌ D-mannonate in the intracellular. D-mannonate hydro-lyase (EC 4.2.1.8), encoded by uxuA [Dd1591_4112] or MetaCyc_GJ85_4208_MONOMER. KEGG R05606.
- H2O + UDP-D-glucose(2-) + 2 NAD(+) ⇌ 3 H(+) + 2 NADH(2-) + UDP-alpha-D-glucuronate(3-) in the intracellular. UDP-glucose:NAD+ 6-oxidoreductase (EC 1.1.1.22), encoded by DD1591_RS14120 [Dd1591_2849] or MetaCyc_GJ85_2908_MONOMER. KEGG R00286.
- H(+) + NADH(2-) + D-Tagaturonate ⇌ D-altronate + NAD(+) in the intracellular. D-Altronate:NAD+ 3-oxidoreductase (EC 1.1.1.57, 1.1.1.58), encoded by DD1591_RS17455 [Dd1591_3510]. KEGG R02555.
- H2O + 2-dehydro-3-deoxy-D-gluconate ⇌ D-altronate in the intracellular. D-altronate hydro-lyase (2-dehydro-3-deoxy-D-gluconate-forming) (EC 4.2.1.7), encoded by DD1591_RS17450 [Dd1591_3509] or MetaCyc_GJ85_3588_MONOMER. KEGG R01540.
- H(+) + NADH(2-) + 3-deoxy-D-glycero-hexo-2,5-diulosonate ⇌ 2-dehydro-3-deoxy-D-gluconate + NAD(+) in the intracellular. 2-Dehydro-3-deoxy-D-gluconate:NAD+ 5-oxidoreductase (EC 1.1.1.125, 1.1.1.127), encoded by kduD [Dd1591_1971] or MetaCyc_GJ85_2024_MONOMER. KEGG R01542.
- D-Tagaturonate ⇌ alpha-D-galacturonate in the intracellular. D-Galacturonate aldose-ketose-isomerase (EC 5.3.1.12), encoded by uxaC [Dd1591_3511]. KEGG R01983.
- H2O + a pectin ⇌ methanol + Pectate in the intracellular. Pectin pectylhydrolase (EC 3.1.1.11), encoded by pemA [Dd1591_1087] or pemB [Dd1591_2469]. KEGG R02362, R06250.
- 4-(4-deoxy-alpha-D-gluc-4-enuronosyl)-D-galacturonate + Pectate ⇌ Pectate in the intracellular. (1->4)-alpha-D-galacturonan reducing-end-disaccharide-lyase (EC 4.2.2.2, 4.2.2.9), encoded by pelB [Dd1591_0270] or pelC [Dd1591_0271] or pelE1 [Dd1591_1089] or pelE2 [Dd1591_1090] or pelA [Dd1591_1091] or pelW [Dd1591_1970]. KEGG R02361.
- 2 5-dehydro-4-deoxy-D-glucuronate ⇌ 4-(4-deoxy-alpha-D-gluc-4-enuronosyl)-D-galacturonate in the intracellular. 4-(4-deoxy-alpha-D-galact-4-enuronosyl)-D-galacturonate lyase (EC 4.2.2.6), encoded by ogl [Dd1591_1948] or MetaCyc_GJ85_2001_MONOMER. KEGG R04382, R06249.
- 5-dehydro-4-deoxy-D-glucuronate ⇌ 3-deoxy-D-glycero-hexo-2,5-diulosonate in the intracellular. 5-Dehydro-4-deoxy-D-glucuronate ketol-isomerase (EC 5.3.1.17), encoded by kduI [Dd1591_1972] or MetaCyc_GJ85_2025_MONOMER. KEGG R04383.
- ATP + L-Xylulose ⇌ ADP + L-Xylulose 1-phosphate in the intracellular. ATP:L-xylulose 1-phosphotransferase (EC 2.7.1.5), encoded by rhaB [Dd1591_3609]. KEGG R01902.
- H(+) + glycolaldehyde + glycerone phosphate ⇌ L-Xylulose 1-phosphate in the intracellular. L-xylulose 1-phosphate glycolaldehyde-lyase (glycerone-phosphate-forming) (EC 4.1.2.19), encoded by rhaD [Dd1591_3611]. KEGG R01785.
- H(+) + 3-dehydro-L-gulonate 6-phosphate ⇌ L-xylulose 5-phosphate(2-) + CO(2) in the intracellular. 3-dehydro-L-gulonate-6-phosphate carboxy-lyase (EC 4.1.1.85), encoded by DD1591_RS01475 [Dd1591_0292] or MetaCyc_GJ85_303_MONOMER. KEGG R07125.

Genes: rpe, MetaCyc_GJ85_275_MONOMER, araA, DD1591_RS10720, araD, DD1591_RS01470, MetaCyc_GJ85_302_MONOMER, MetaCyc_GJ85_1792_MONOMER, DD1591_RS01450, MetaCyc_GJ85_298_MONOMER, xylB, xylA, galU, DD1591_RS14115, MetaCyc_GJ85_2253_MONOMER, MetaCyc_GJ85_2907_MONOMER, DD1591_RS14120, MetaCyc_GJ85_2908_MONOMER, uxaC, DD1591_RS06365, DD1591_RS16725, uxuA, MetaCyc_GJ85_4208_MONOMER, DD1591_RS17450, MetaCyc_GJ85_3588_MONOMER, DD1591_RS17455, pemA, pemB, pelB, pelC, pelE1, pelE2, pelA, pelW, ogl, MetaCyc_GJ85_2001_MONOMER, kduI, MetaCyc_GJ85_2025_MONOMER, kduD, MetaCyc_GJ85_2024_MONOMER, rhaB, rhaD, DD1591_RS01475, MetaCyc_GJ85_303_MONOMER